Organism: Nesterenkonia sandarakina. Proteins placed by automatic annotation (unreviewed entries).

Other members. Genes: efp (AVL63_06380, A0A0W8IDR9)

Pathway: polypeptide chain elongation (protein biosynthesis) in Nesterenkonia sandarakina.
